Biotin biosynthesis in Komagataeibacter rhaeticus

Class: Cofactor biosynthesis. Proteins placed by automatic annotation (unreviewed entries).

Sub-pathway: 7,8-diaminononanoate from 8-amino-7-oxononanoate (SAM route)
Step 1 of 1: adenosylmethionine--8-amino-7-oxononanoate transaminase (EC 2.6.1.62). Genes: bioA (GWK63_08575, A0A181CB14)
  (8S)-8-amino-7-oxononanoate + S-adenosyl-L-methionine = S-adenosyl-4-methylsulfanyl-2-oxobutanoate + (7R,8S)-7,8-diammoniononanoate [RHEA:16861]

Sub-pathway: biotin from 7,8-diaminononanoate
Step 1 of 2: dethiobiotin synthase (EC 6.3.3.3). Genes: bioD (GWK63_08590, A0A181CB67)
  (7R,8S)-7,8-diammoniononanoate + CO2 + ATP = (4R,5S)-dethiobiotin + ADP + phosphate + 3 H(+) [RHEA:15805]
Step 2 of 2: biotin synthase (EC 2.8.1.6). Genes: bioB (GWK63_05255, A0A181C957)
  (4R,5S)-dethiobiotin + (sulfur carrier)-SH + 2 reduced [2Fe-2S]-[ferredoxin] + 2 S-adenosyl-L-methionine = (sulfur carrier)-H + biotin + 2 5'-deoxyadenosine + 2 L-methionine + 2 oxidized [2Fe-2S]-[ferredoxin] [RHEA:22060]
